Mycolic acid biosynthesis in Nocardioides caeni

Class: Lipid metabolism. Proteins placed by automatic annotation (unreviewed entries).

Member: enoyl-[acyl-carrier-protein] reductase (NADH) (EC 1.3.1.9). Genes: fabI (E9934_09460, A0A4V4HK64)
  a 2,3-saturated acyl-[ACP] + NAD(+) = a (2E)-enoyl-[ACP] + NADH + H(+) [RHEA:10240]
